Organism: Solanum lycopersicum
Source: MapMan bin assignment (PLAZA 5.0)

Subunit alpha (2):
- LOC543943 (succinyl-CoA ligase alpha 2 subunit)
- SCOA (succinyl-CoA ligase alpha 1 subunit)

Subunit beta (1):
LOC543863

MapMan bin: Cellular respiration > tricarboxylic acid cycle > succinyl-CoA ligase heterodimer
Identifier: 2.3.5
Parent bin: Cellular respiration > tricarboxylic acid cycle
Child terms with annotated genes: Cellular respiration > tricarboxylic acid cycle > succinyl-CoA ligase heterodimer > subunit alpha (2); Cellular respiration > tricarboxylic acid cycle > succinyl-CoA ligase heterodimer > subunit beta (1)
